One subsystem of EMBL GEMs Legionella waltersii ATCC 51914, a genome-scale metabolic model of Legionella waltersii ATCC 51914: 23 reactions and 20 genes.
The model file names no subsystems; reactions are grouped by the subsystem or pathway that their identifiers have in BiGG, VMH, KEGG or MetaCyc, so a group may be only a fragment of its pathway.

reaction | equation | compartment | EC | gene rule | PMID
Aspartate carbamoyltransferase | L-Aspartate + Carbamoyl phosphate -> N-Carbamoyl-L-aspartate + H+ + Phosphate | cytosol | 2.1.3.2 | WP_058480148.1 | -
Dihydroorotase | (S)-Dihydroorotate + H2O <-> N-Carbamoyl-L-aspartate + H+ | cytosol | 3.5.2.3 | WP_058480806.1 | -
CTP synthase (glutamine) | ATP + L-Glutamine + H2O + UTP -> ADP + CTP + L-Glutamate + 2 H+ + Phosphate | cytosol | 6.3.4.2 | WP_058481173.1 | -
Dihydoorotic acid dehydrogenase (quinone8) | (S)-Dihydroorotate + Ubiquinone-8 -> Orotate + Ubiquinol-8 | cytosol | - | WP_058480439.1 | -
Orotate phosphoribosyltransferase | Orotidine 5'-phosphate + Diphosphate <-> Orotate + 5-Phospho-alpha-D-ribose 1-diphosphate | cytosol | 2.4.2.10 | WP_058479299.1 | -
Glutamine phosphoribosyldiphosphate amidotransferase | L-Glutamine + H2O + 5-Phospho-alpha-D-ribose 1-diphosphate -> L-Glutamate + Diphosphate + 5-Phospho-beta-D-ribosylamine | cytosol | 2.4.2.14 | WP_058481780.1 | -
Phosphoribosylglycinamide synthase | ATP + Glycine + 5-Phospho-beta-D-ribosylamine <-> ADP + N1-(5-Phospho-D-ribosyl)glycinamide + H+ + Phosphate | cytosol | 6.3.4.13 | WP_058481779.1 | -
Phosphoribosylglycinamide formyltransferase | 10-Formyltetrahydrofolate + N1-(5-Phospho-D-ribosyl)glycinamide <-> N2-Formyl-N1-(5-phospho-D-ribosyl)glycinamide + H+ + 5,6,7,8-Tetrahydrofolate | cytosol | 2.1.2.2 | WP_058481778.1 | -
Phosphoribosylformylglycinamidine synthase | ATP + N2-Formyl-N1-(5-phospho-D-ribosyl)glycinamide + L-Glutamine + H2O -> ADP + 2-(Formamido)-N1-(5-phospho-D-ribosyl)acetamidine + L-Glutamate + H+ + Phosphate | cytosol | 6.3.5.3 | WP_058481781.1 or WP_058481783.1 | -
Phosphoribosylaminoimidazole synthase | ATP + 2-(Formamido)-N1-(5-phospho-D-ribosyl)acetamidine -> ADP + 5-amino-1-(5-phospho-D-ribosyl)imidazole + 2 H+ + Phosphate | cytosol | 6.3.3.1 | WP_058481782.1 | -
Phosphoribosylaminoimidazolecarboxamide formyltransferase | 10-Formyltetrahydrofolate + 5-Amino-1-(5-Phospho-D-ribosyl)imidazole-4-carboxamide <-> 5-Formamido-1-(5-phospho-D-ribosyl)imidazole-4-carboxamide + 5,6,7,8-Tetrahydrofolate | cytosol | 2.1.2.3 | WP_058481125.1 | -
IMP cyclohydrolase | H2O + IMP <-> 5-Formamido-1-(5-phospho-D-ribosyl)imidazole-4-carboxamide | cytosol | 3.5.4.10 | WP_058481125.1 | -
Dihydroorotic acid (menaquinone-8) | (S)-Dihydroorotate + Menaquinone 8 -> Menaquinol 8 + Orotate | cytosol | - | WP_058480439.1 | -
Dihydoorotic acid dehydrogenase  irreversible | (S)-Dihydroorotate + O2 -> Hydrogen peroxide + Orotate | cytosol | 1.3.99.11 | WP_058480439.1 | -
Orotidine-5'-phosphate decarboxylase | H+ + Orotidine 5'-phosphate -> CO2 + UMP | cytosol | 4.1.1.23 | WP_058479574.1 | -
Phosphoribosylaminoimidazolesuccinocarboxamide synthase | 5-amino-1-(5-phospho-D-ribosyl)imidazole-4-carboxylate + L-Aspartate + ATP -> (S)-2-[5-Amino-1-(5-phospho-D-ribosyl)imidazole-4-carboxamido]succinate + ADP + H+ + Phosphate | cytosol | 6.3.2.6 | WP_058481943.1 | -
Adenylosuccinate lyase | (S)-2-[5-Amino-1-(5-phospho-D-ribosyl)imidazole-4-carboxamido]succinate <-> 5-Amino-1-(5-Phospho-D-ribosyl)imidazole-4-carboxamide + Fumarate | cytosol | 4.3.2.2 | WP_058479134.1 | -
Adenylsuccinate lyase | N6-(1,2-Dicarboxyethyl)-AMP <-> AMP + Fumarate | cytosol | 4.3.2.2 | WP_058479134.1 | -
Adenylosuccinate synthase | L-Aspartate + GTP + IMP -> N6-(1,2-Dicarboxyethyl)-AMP + GDP + 2 H+ + Phosphate | cytosol | 6.3.4.4 | WP_058481151.1 | -
GMP reductase | GMP + 2 H+ + Nicotinamide adenine dinucleotide phosphate - reduced -> IMP + Nicotinamide adenine dinucleotide phosphate + Ammonium | cytosol | 1.7.1.7 | WP_058480715.1 | -
IMP dehydrogenase | H2O + IMP + Nicotinamide adenine dinucleotide -> H+ + Nicotinamide adenine dinucleotide - reduced + Xanthosine 5'-phosphate | cytosol | 1.1.1.205 | WP_058480533.1 or WP_058480715.1 | -
GMP synthase | ATP + Ammonium + Xanthosine 5'-phosphate -> AMP + GMP + 2 H+ + Diphosphate | cytosol | 6.3.5.2 | WP_058481350.1 | -
GMP synthase | ATP + L-Glutamine + H2O + Xanthosine 5'-phosphate -> AMP + L-Glutamate + GMP + 2 H+ + Diphosphate | cytosol | 6.3.5.2 | WP_058480534.1 or WP_058481350.1 | -

Genes: WP_058479134.1, WP_058481151.1, WP_058481125.1, WP_058480148.1, WP_058481173.1, WP_058480439.1, WP_058480806.1, WP_058481778.1, WP_058481780.1, WP_058480715.1, WP_058481350.1, WP_058480534.1, WP_058480533.1, WP_058479574.1, WP_058479299.1, WP_058481779.1, WP_058481782.1, WP_058481943.1, WP_058481781.1, WP_058481783.1

Subsystem: Purine and Pyrimidine Biosynthesis